EMBL GEMs Paraglaciecola psychrophila 170: Transport
Organism: Paraglaciecola psychrophila 170
55 reactions and 38 genes.
The model file names no subsystems; reactions are grouped by the subsystem or pathway that their identifiers have in BiGG, VMH, KEGG or MetaCyc, so a group may be only a fragment of its pathway.

1. Adenosine transport in via proton symport (ADNt2)
   Adenosine [extracellular space] + H+ [extracellular space] → Adenosine [cytosol] + H+ [cytosol]
   Genes: WP_007641474.1

2. Agmatine/putrescine antiporter (periplasm) (AGMPTRCtpp)
   Putrescine [cytosol] + Agmatine [periplasm] ⇌ Agmatine [cytosol] + Putrescine [periplasm]
   Genes: WP_007638019.1

3. L-arabinose transport via proton symport (ARBt2r)
   L-Arabinose [extracellular space] + H+ [extracellular space] ⇌ L-Arabinose [cytosol] + H+ [cytosol]
   Genes: WP_007638825.1

4. Choline sulfate transport in via ABC system (CHOLSabc_1)
   ATP [cytosol] + H2O [cytosol] + Choline sulfate [extracellular space] → ADP [cytosol] + H+ [cytosol] + Phosphate [cytosol] + Choline sulfate [cytosol]

5. Citrate transport in via Zn complex (CITt15)
   Citrate [extracellular space] + H+ [extracellular space] + Zinc [extracellular space] → Citrate [cytosol] + H+ [cytosol] + Zinc [cytosol]

6. COAt
   CoA [extracellular space] ⇌ CoA [cytosol]

7. Cytosine transport in via proton symport (CSNt2)
   Cytosine [extracellular space] + H+ [extracellular space] → Cytosine [cytosol] + H+ [cytosol]
   Genes: WP_007636996.1

8. Copper export via ATPase (Cut1), EC 3.6.3.4
   ATP [cytosol] + Cu2+ [cytosol] + H2O [cytosol] → ADP [cytosol] + H+ [cytosol] + Phosphate [cytosol] + Cu2+ [extracellular space]
   Genes: WP_015430659.1

9. Cytidine transport in via proton symport (CYTDt2)
   Cytidine [extracellular space] + H+ [extracellular space] → Cytidine [cytosol] + H+ [cytosol]
   Genes: WP_007641474.1

10. Diacetyl transport out via proton antiport (DACTt3)
   H+ [extracellular space] + Diacetyl [cytosol] → H+ [cytosol] + Diacetyl [extracellular space]

11. D-alanine transport via proton symport (DALAt2r)
   D-Alanine [extracellular space] + H+ [extracellular space] ⇌ D-Alanine [cytosol] + H+ [cytosol]
   Genes: WP_007637582.1 or WP_007638601.1

12. Dihydroxyacetone transport via facilitated diffusion (DHAt)
   Dihydroxyacetone [extracellular space] ⇌ Dihydroxyacetone [cytosol]

13. D-serine transport via proton symport (DSERt2)
   H+ [extracellular space] + D-Serine [extracellular space] ⇌ H+ [cytosol] + D-Serine [cytosol]
   Genes: WP_007637582.1

14. 1-deoxy-d-xyluose transport (DXYLUDtex)
   1-deoxy-D-xylulose [extracellular space] ⇌ 1-deoxy-D-xylulose [periplasm]

15. Iron  III  dicitrate transport via ABC system (FEDCabc)
   ATP [cytosol] + H2O [cytosol] + 2 Citrate [extracellular space] + Fe3+ [extracellular space] → ADP [cytosol] + 2 Citrate [cytosol] + Fe3+ [cytosol] + H+ [cytosol] + Phosphate [cytosol]
   Genes: WP_007636227.1 or WP_007639813.1

16. Formate transport in via proton symport (FORt2)
   Formate [extracellular space] + H+ [extracellular space] → Formate [cytosol] + H+ [cytosol]
   Genes: WP_034899863.1

17. D-fructose transport in via proton symport (periplasm) (FRUt3)
   D-Fructose [periplasm] + H+ [periplasm] → D-Fructose [cytosol] + H+ [cytosol]
   Genes: WP_007638147.1

18. D galactose transport in via proton symport (GALt2)
   D-Galactose [extracellular space] + H+ [extracellular space] → D-Galactose [cytosol] + H+ [cytosol]
   Genes: WP_007637888.1 or WP_007638825.1

19. D-glucose transport via ABC system (GLCabc), EC 3.6.3.17
   ATP [cytosol] + H2O [cytosol] + D-Glucose [extracellular space] → ADP [cytosol] + D-Glucose [cytosol] + H+ [cytosol] + Phosphate [cytosol]
   Genes: WP_007636838.1 and WP_007636848.1 and WP_034899001.1

20. D-gluconate transport via proton symport, reversible (GLCNt2r)
   D-Gluconate [extracellular space] + H+ [extracellular space] ⇌ D-Gluconate [cytosol] + H+ [cytosol]
   Genes: WP_007638160.1 or WP_007642542.1

21. L glutamate transport via proton symport  reversible (GLUt2r)
   L-Glutamate [extracellular space] + H+ [extracellular space] ⇌ L-Glutamate [cytosol] + H+ [cytosol]
   Genes: WP_007635406.1

22. Na+/glutamate symport (GLUt4)
   L-Glutamate [extracellular space] + Sodium [extracellular space] → L-Glutamate [cytosol] + Sodium [cytosol]
   Genes: WP_007635406.1

23. Glycerol 3 phosphate transport in via proton symport (GLY3Pt2)
   Glycerol 3-phosphate [extracellular space] + H+ [extracellular space] → Glycerol 3-phosphate [cytosol] + H+ [cytosol]
   Genes: WP_007640075.1

24. Glycine betaine transport via proton symport, reversible (GLYBt2r)
   Glycine betaine [extracellular space] + H+ [extracellular space] ⇌ Glycine betaine [cytosol] + H+ [cytosol]
   Genes: WP_081589044.1

25. Glycerol-3-phosphate : phosphate antiporter (GLYC3Pt6)
   Phosphate [cytosol] + Glycerol 3-phosphate [extracellular space] → Glycerol 3-phosphate [cytosol] + Phosphate [extracellular space]
   Genes: WP_007640075.1

26. Hexadecanoate transport via proton symport (HDCAt2pp)
   H+ [periplasm] + Hexadecanoate (n-C16:0) [periplasm] → H+ [cytosol] + Hexadecanoate (n-C16:0) [cytosol]
   Genes: WP_007636611.1

27. Inositol transport in via proton symport (INSTt2)
   H+ [extracellular space] + Myo-Inositol [extracellular space] ⇌ H+ [cytosol] + Myo-Inositol [cytosol]

28. Malate HNa lactate antiporter (MALt10)
   L-Lactate [cytosol] + Sodium [cytosol] + 2 H+ [extracellular space] + L-Malate [extracellular space] → 2 H+ [cytosol] + L-Malate [cytosol] + L-Lactate [extracellular space] + Sodium [extracellular space]
   Genes: WP_007635085.1

29. Maltose transport via ABC system (MALTabc), EC 3.6.3.19
   ATP [cytosol] + H2O [cytosol] + Maltose [extracellular space] → ADP [cytosol] + H+ [cytosol] + Maltose [cytosol] + Phosphate [cytosol]
   Genes: WP_007636838.1 and WP_007636848.1 and WP_034899001.1

30. MALTHPabc
   ATP [cytosol] + H2O [cytosol] + Maltoheptaose [extracellular space] → ADP [cytosol] + H+ [cytosol] + Maltoheptaose [cytosol] + Phosphate [cytosol]
   Genes: WP_007636838.1 and WP_007636848.1 and WP_034899001.1

31. Magnesium transport in/out via permease (no H+) (MGt5)
   Magnesium [extracellular space] → Magnesium [cytosol]
   Genes: WP_007639406.1 or WP_007640501.1 or WP_007641453.1

32. Manganese transport in via proton symport (MNt2)
   H+ [extracellular space] + Mn2+ [extracellular space] → H+ [cytosol] + Mn2+ [cytosol]
   Genes: WP_007643948.1

33. NADH: quinone oxidoreductas, NQR-type (NADHNQR)
   4 H+ [cytosol] + Sodium [cytosol] + NADH [cytosol] + Ubiquinone-8 [cytosol] → NAD+ [cytosol] + Ubiquinol-8 [cytosol] + 3 H+ [periplasm] + Sodium [periplasm]
   Genes: WP_007635116.1 and WP_007635118.1 and WP_007635120.1 and WP_007635121.1 and WP_007635123.1 and WP_007635124.1

34. Ammonia ireversible transport (periplasm) (NH4tpp_1)
   H+ [periplasm] + Ammonium [periplasm] → H+ [cytosol] + Ammonium [cytosol]
   Genes: WP_007642883.1

35. Nickel transport via ABC system (NIabc), EC 3.6.3.24
   ATP [cytosol] + H2O [cytosol] + Nickel [extracellular space] → ADP [cytosol] + H+ [cytosol] + Nickel [cytosol] + Phosphate [cytosol]

36. Nitrate transport in via proton symport (NO3t2)
   H+ [extracellular space] + Nitrate [extracellular space] → H+ [cytosol] + Nitrate [cytosol]

37. Octadecanoate transport via proton symport (OCDCAt2pp)
   H+ [periplasm] + Octadecanoate (n-C18:0) [periplasm] → H+ [cytosol] + Octadecanoate (n-C18:0) [cytosol]
   Genes: WP_007634878.1

38. Octadecenoate transport via proton symport (OCDCEAt2pp)
   H+ [periplasm] + Octadecenoate (n-C18:1) [periplasm] → H+ [cytosol] + Octadecenoate (n-C18:1) [cytosol]
   Genes: WP_007634878.1

39. Phosphate transport via ABC system (PIabc), EC 3.6.3.27
   ATP [cytosol] + H2O [cytosol] + Phosphate [extracellular space] → ADP [cytosol] + H+ [cytosol] + 2 Phosphate [cytosol]
   Genes: WP_015431315.1

40. Raffinose transport in via proton symport (RAFFINt2)
   H+ [extracellular space] + Raffinose [extracellular space] → H+ [cytosol] + Raffinose [cytosol]

41. D-ribose transport via ABC system (RIBabc), EC 3.6.3.17
   ATP [cytosol] + H2O [cytosol] + D-Ribose [extracellular space] → ADP [cytosol] + H+ [cytosol] + Phosphate [cytosol] + D-Ribose [cytosol]
   Genes: WP_007636838.1 and WP_007636848.1 and WP_034899001.1

42. Sulfate transport in via proton symport (SO4t2)
   H+ [extracellular space] + Sulfate [extracellular space] → H+ [cytosol] + Sulfate [cytosol]
   Genes: WP_007637344.1

43. Sulfur diffusion (St)
   Sulfur [extracellular space] ⇌ Sulfur [cytosol]
   Genes: none (spontaneous)

44. Sulfate transport via ABC system (SULabc), EC 3.6.3.25
   ATP [cytosol] + H2O [cytosol] + Sulfate [extracellular space] → ADP [cytosol] + H+ [cytosol] + Phosphate [cytosol] + Sulfate [cytosol]
   Genes: WP_007642655.1

45. Thymidine transport in via proton symport (THMDt2)
   H+ [extracellular space] + Thymidine [extracellular space] → H+ [cytosol] + Thymidine [cytosol]
   Genes: WP_007641474.1

46. Thymine transport inout via proton symport (THMt6)
   H+ [extracellular space] + Thymine [extracellular space] ⇌ H+ [cytosol] + Thymine [cytosol]

47. Trehalose  transport via ABC system (TREabc)
   ATP [cytosol] + H2O [cytosol] + Trehalose [extracellular space] → ADP [cytosol] + H+ [cytosol] + Phosphate [cytosol] + Trehalose [cytosol]
   Genes: WP_007636838.1 and WP_007636848.1 and WP_034899001.1

48. Trehalose transport via PEP:Pyr PTS (TREpts), EC 2.7.1.69
   Phosphoenolpyruvate [cytosol] + Trehalose [extracellular space] → Pyruvate [cytosol] + Alpha,alpha'-Trehalose 6-phosphate [cytosol]

49. Thiosulfate transport via ABC system (TSULabc), EC 3.6.3.25
   ATP [cytosol] + H2O [cytosol] + Thiosulfate [extracellular space] → ADP [cytosol] + H+ [cytosol] + Phosphate [cytosol] + Thiosulfate [cytosol]
   Genes: WP_007642655.1

50. Urate permease (URATEt_1)
   H+ [extracellular space] + Urate [extracellular space] ⇌ H+ [cytosol] + Urate [cytosol]
   Genes: WP_007637013.1

51. Xanthine transport in via proton symport (XANt2)
   H+ [extracellular space] + Xanthine [extracellular space] → H+ [cytosol] + Xanthine [cytosol]
   Genes: WP_007637013.1

52. D-xylose transport via ABC system (XYLabc)
   ATP [cytosol] + H2O [cytosol] + D-Xylose [extracellular space] → ADP [cytosol] + H+ [cytosol] + Phosphate [cytosol] + D-Xylose [cytosol]
   Genes: WP_007636838.1 and WP_007636848.1 and WP_034899001.1

53. D-xylose transport in via proton symport (XYLt2)
   H+ [extracellular space] + D-Xylose [extracellular space] → H+ [cytosol] + D-Xylose [cytosol]
   Genes: WP_007638825.1

54. Citrate transport in via Co complex (CITt13)
   Citrate [extracellular space] + Co2+ [extracellular space] + H+ [extracellular space] → Citrate [cytosol] + Co2+ [cytosol] + H+ [cytosol]

55. Cobalt (Co+2) transport via diffusion (extracellular to cytoplasm) (COBALTt5)
   Co2+ [cytosol] ⇌ Co2+ [extracellular space]